Pathway: Bacterial chemotaxis - Siccibacter colletis
KEGG pathway scol02030
Organism: Siccibacter colletis (Prokaryotes > Bacteria > Enterobacteria > Siccibacter)
The steps and any description are KEGG's general ones. This genome's genes are matched to them by orthology.
Class: Cellular Processes > Cell motility

## Interactions and regulation (reference wiring, genes placed by orthology)
* Key: -> activation, -| inhibition, => induced expression, =| repressed expression, --- binding, -+- dissociation, ..> indirect effect, -/- lost interaction, ... state change.
* cheA -> cheY; KFZ77_11840 [cheB]; KFZ77_11175 [cheV] (phosphorylation)
* KFZ77_11840 [cheB] -> tsr group (tsr, tar, tap, KFZ77_01010 [mcp], KFZ77_03105 [mcp], KFZ77_04740 [mcp], KFZ77_07570 [mcp], KFZ77_15235 [mcp], KFZ77_17080 [mcp], KFZ77_17225 [mcp], KFZ77_09120 [tsr], KFZ77_17050 [tsr], KFZ77_17165 [tsr], KFZ77_02650 [tar], KFZ77_09605 [tar], KFZ77_09870 [trg]); KFZ77_02645 [aer]/KFZ77_17560 [aer] (demethylation, inhibition)
* KFZ77_02645 [aer]/KFZ77_17560 [aer] -> the complex of cheW + cheA
* tsr group -> the complex of cheW + cheA
* cheY ..> the complex of fliN + fliM + fliG
* the complex of fliN + fliM + fliG ..> the complex of motA + motB
* cheR -> tsr group; KFZ77_02645 [aer]/KFZ77_17560 [aer] (methylation, inhibition)
* cheZ -| cheY (dephosphorylation)
* fliN -| cheY (dephosphorylation)
* Maltose -> malE
* malE -> tar/KFZ77_02650 [tar]/KFZ77_09605 [tar]
* tar/KFZ77_02650 [tar]/KFZ77_09605 [tar] -> the complex of cheW + cheA
* D-Ribose -> rbsB
* rbsB -> KFZ77_09870 [trg]
* KFZ77_09870 [trg] -> the complex of cheW + cheA
* D-Galactose -> mglB
* mglB -> KFZ77_09870 [trg]
* Dipeptide -> KFZ77_00780 [dppA]/KFZ77_09680 [dppA]/KFZ77_09800 [dppA]
* KFZ77_00780 [dppA]/KFZ77_09680 [dppA]/KFZ77_09800 [dppA] -> tap
* tap -> the complex of cheW + cheA
* Serine -> KFZ77_09120 [tsr] group (tsr, KFZ77_09120 [tsr], KFZ77_17050 [tsr], KFZ77_17165 [tsr])
* KFZ77_09120 [tsr] group -> the complex of cheW + cheA
* L-Aspartate -> tar/KFZ77_02650 [tar]/KFZ77_09605 [tar]

## Genes
* KFZ77_01010: nitrate- and nitrite sensing domain-containing protein [K03406]
* KFZ77_03105: Tar ligand binding domain-containing protein [K03406]
* KFZ77_04740: methyl-accepting chemotaxis protein [K03406]
* KFZ77_07570: methyl-accepting chemotaxis protein [K03406]
* KFZ77_15235: Tar ligand binding domain-containing protein [K03406]
* KFZ77_17080: HAMP domain-containing protein [K03406]
* KFZ77_17225: Cache 3/Cache 2 fusion domain-containing protein [K03406]
* KFZ77_09120: Tar ligand binding domain-containing protein [K05874]
* tsr (KFZ77_16685): methyl-accepting chemotaxis protein [K05874]
* KFZ77_17050: Tar ligand binding domain-containing protein [K05874]
* KFZ77_17165: Tar ligand binding domain-containing protein [K05874]
* KFZ77_02650: MCP four helix bundle domain-containing protein [K05875]
* KFZ77_09605: HAMP domain-containing protein [K05875]
* tar (KFZ77_11855): methyl-accepting chemotaxis protein II [K05875]
* KFZ77_09870: Tar ligand binding domain-containing protein [K05876]
* tap (KFZ77_11850): methyl-accepting chemotaxis protein IV [K05877]
* KFZ77_02645: PAS domain-containing protein [K03776]
* KFZ77_17560: PAS domain-containing protein [K03776]
* malE (KFZ77_17760): maltose/maltodextrin ABC transporter substrate-binding protein MalE [K10108]
* rbsB (KFZ77_19220): ribose ABC transporter substrate-binding protein RbsB [K10439]
* mglB (KFZ77_13150): galactose/glucose ABC transporter substrate-binding protein MglB [K10540]
* KFZ77_00780: ABC transporter substrate-binding protein [K12368]
* KFZ77_09680: ABC transporter substrate-binding protein [K12368]
* KFZ77_09800: ABC transporter substrate-binding protein [K12368]
* cheA (KFZ77_11890): chemotaxis protein CheA [K03407; EC 2.7.13.3]
* cheW (KFZ77_11885): chemotaxis protein CheW [K03408]
* cheY (KFZ77_11835): chemotaxis response regulator CheY [K03413]
* cheZ (KFZ77_11830): protein phosphatase CheZ [K03414]
* KFZ77_11840: chemotaxis response regulator protein-glutamate methylesterase [K03412; EC 3.1.1.61, 3.5.1.44]
* KFZ77_11175: chemotaxis protein CheV [K03415]
* cheR (KFZ77_11845): protein-glutamate O-methyltransferase CheR [K00575; EC 2.1.1.80]
* fliG (KFZ77_12130): flagellar motor switch protein FliG [K02410]
* fliM (KFZ77_12160): flagellar motor switch protein FliM [K02416]
* fliN (KFZ77_12165): flagellar motor switch protein FliN [K02417]
* motA (KFZ77_11900): flagellar motor stator protein MotA [K02556]
* motB (KFZ77_11895): flagellar motor protein MotB [K02557]
